Organism: Alkalicoccus saliphilus. Proteins placed by automatic annotation (unreviewed entries).

Sub-pathway: L-valine from pyruvate
Step 1 of 4: acetolactate synthase (EC 2.2.1.6). Genes: ilvB (C6Y45_08430, A0A2T4U6G7), C6Y45_08435 (A0A2T4U6H3)
  2 pyruvate + H(+) = (2S)-2-acetolactate + CO2 [RHEA:25249]
Step 2 of 4: ketol-acid reductoisomerase (NADP(+)) (EC 1.1.1.86); ketol-acid reductoisomerase [NAD(P)(+)] (EC 1.1.1.383). Genes: ilvC (C6Y45_08440, A0A2T4U6H6)
  (2R)-2,3-dihydroxy-3-methylbutanoate + NADP(+) = (2S)-2-acetolactate + NADPH + H(+) [RHEA:22068]
  (2R,3R)-2,3-dihydroxy-3-methylpentanoate + NADP(+) = (S)-2-ethyl-2-hydroxy-3-oxobutanoate + NADPH + H(+) [RHEA:13493]
Step 3 of 4: dihydroxy-acid dehydratase (EC 4.2.1.9). Genes: ilvD (C6Y45_08840, A0A2T4U654)
  (2R,3R)-2,3-dihydroxy-3-methylpentanoate = (S)-3-methyl-2-oxopentanoate + H2O [RHEA:27694]
  (2R)-2,3-dihydroxy-3-methylbutanoate = 3-methyl-2-oxobutanoate + H2O [RHEA:24809]
Step 4 of 4: branched-chain-amino-acid transaminase (EC 2.6.1.42). Genes: ilvE (C6Y45_08425, A0A2T4U6G9)
  L-leucine + 2-oxoglutarate = 4-methyl-2-oxopentanoate + L-glutamate [RHEA:18321]
  L-isoleucine + 2-oxoglutarate = (S)-3-methyl-2-oxopentanoate + L-glutamate [RHEA:24801]
  L-valine + 2-oxoglutarate = 3-methyl-2-oxobutanoate + L-glutamate [RHEA:24813]
Step 4 of 4: branched-chain-amino-acid transaminase (EC 2.6.1.42). Genes: C6Y45_05815 (A0A2T4U821)
  L-leucine + 2-oxoglutarate = 4-methyl-2-oxopentanoate + L-glutamate [RHEA:18321]
  L-valine + 2-oxoglutarate = 3-methyl-2-oxobutanoate + L-glutamate [RHEA:24813]
  L-isoleucine + 2-oxoglutarate = (S)-3-methyl-2-oxopentanoate + L-glutamate [RHEA:24801]

Pathway: L-valine biosynthesis (amino-acid biosynthesis) in Alkalicoccus saliphilus.
